Metabolic network rhea_PSEPK of Pseudomonas putida (strain ATCC 47054 / DSM 6125 / CFBP 8728 / NCIMB 11950 / KT2440): one group of reactions.

- nicotinate-nucleotide--dimethylbenzimidazole phosphoribosyltransferase: nicotinate beta-D-ribonucleotide + 5,6-dimethylbenzimidazole <=> alpha-ribazole 5'-phosphate + H(+) + nicotinate [generic compartment 1]. Genes: PP_1679
- purine-nucleoside phosphorylase: alpha-D-ribose 1-phosphate + hypoxanthine <=> inosine + phosphate [generic compartment 1]. Genes: PP_4248
- purine-nucleoside phosphorylase: alpha-D-ribose 1-phosphate + adenine <=> adenosine + phosphate [generic compartment 1]. Genes: PP_4248
- purine-nucleoside phosphorylase: alpha-D-ribose 1-phosphate + guanine <=> guanosine + phosphate [generic compartment 1]. Genes: PP_4248
- ATP phosphoribosyltransferase: diphosphate + 1-(5-phospho-beta-D-ribosyl)-ATP <=> 5-phospho-alpha-D-ribose 1-diphosphate + ATP [generic compartment 1]. Genes: PP_0965
- starch synthase: [(1->4)-alpha-D-glucosyl](n) + ADP-alpha-D-glucose <=> [(1->4)-alpha-D-glucosyl](n+1) + ADP [generic compartment 1]. Genes: PP_4050
- purine-nucleoside phosphorylase: alpha-D-ribose 1-phosphate + a purine nucleobase <=> a purine D-ribonucleoside + phosphate [generic compartment 1]. Genes: PP_4248
- peptidoglycan glycosyltransferase: [GlcNAc-(1->4)-Mur2Ac(oyl-L-Ala-gamma-D-Glu-L-Lys-D-Ala-D-Ala)](n)-di-trans,octa-cis-undecaprenyl diphosphate + beta-D-GlcNAc-(1->4)-Mur2Ac(oyl-L-Ala-gamma-D-Glu-L-Lys-D-Ala-D-Ala)-di-trans,octa-cis-undecaprenyl diphosphate <=> [GlcNAc-(1->4)-Mur2Ac(oyl-L-Ala-gamma-D-Glu-L-Lys-D-Ala-D-Ala)](n+1)-di-trans,octa-cis-undecaprenyl diphosphate + di-trans,octa-cis-undecaprenyl diphosphate [generic compartment 1]. Genes: PP_5107
- tRNA-guanosine(34) preQ1 transglycosylase: guanosine(34) in tRNA + 7-aminomethyl-7-carbaguanine <=> 7-aminomethyl-7-carbaguanosine(34) in tRNA + guanine [generic compartment 1]. Genes: PP_0833
- S-adenosylmethionine:tRNA ribosyltransferase-isomerase: 7-aminomethyl-7-carbaguanosine(34) in tRNA + S-adenosyl-L-methionine <=> epoxyqueuosine(34) in tRNA + adenine + L-methionine [generic compartment 1]. Genes: PP_0832
- orotate phosphoribosyltransferase: orotidine 5'-phosphate + diphosphate <=> 5-phospho-alpha-D-ribose 1-diphosphate + orotate [generic compartment 1]. Genes: PP_5291
- purine-nucleoside phosphorylase: alpha-D-ribose 1-phosphate + xanthine <=> xanthosine + phosphate [generic compartment 1]. Genes: PP_4248
- pyrimidine-nucleoside phosphorylase: alpha-D-ribose 1-phosphate + cytosine <=> cytidine + phosphate [generic compartment 1]. Genes: PP_4248
- xanthine phosphoribosyltransferase: XMP + diphosphate <=> 5-phospho-alpha-D-ribose 1-diphosphate + xanthine [generic compartment 1]. Genes: PP_5265
- adenine phosphoribosyltransferase: diphosphate + AMP <=> 5-phospho-alpha-D-ribose 1-diphosphate + adenine [generic compartment 1]. Genes: PP_4266
- anthranilate phosphoribosyltransferase: diphosphate + N-(5-phospho-beta-D-ribosyl)anthranilate <=> 5-phospho-alpha-D-ribose 1-diphosphate + anthranilate [generic compartment 1]. Genes: PP_0421
- pyrimidine-nucleoside phosphorylase: uridine + phosphate <=> alpha-D-ribose 1-phosphate + uracil [generic compartment 1]. Genes: PP_4248
- pyrimidine-nucleoside phosphorylase: 2-deoxy-alpha-D-ribose 1-phosphate + thymine <=> thymidine + phosphate [generic compartment 1]. Genes: PP_4248
- undecaprenyldiphospho-muramoylpentapeptide beta-N-acetylglucosaminyltransferase: UDP + di-trans,octa-cis-undecaprenyl diphospho-[N-acetyl-alpha-D-glucosaminyl-(1->4)]-N-acetyl-alpha-D-muramoyl-L-alanyl-D-glutamyl-meso-2,6-diaminopimeloyl-D-alanyl-D-alanine + H(+) <=> UDP-N-acetyl-alpha-D-glucosamine + di-trans,octa-cis-undecaprenyl diphospho-N-acetyl-alpha-D-muramoyl-L-alanyl-D-glutamyl-meso-2,6-diaminopimeloyl-D-alanyl-D-alanine [generic compartment 1]. Genes: PP_1337
- uracil phosphoribosyltransferase: diphosphate + UMP <=> 5-phospho-alpha-D-ribose 1-diphosphate + uracil [generic compartment 1]. Genes: PP_0746
- lipid-A-disaccharide synthase: UDP + a lipid A disaccharide <=> a lipid X + a UDP-2-N,3-O-bis[(3R)-3-hydroxyacyl]-alpha-D-glucosamine [generic compartment 1]. Genes: PP_1604

Group: Transferases: glycosyltransferases (EC 2.4)
